Organism: Homo sapiens

Components:
- KMT2D (Histone-lysine N-methyltransferase 2D, UniProt O14686)
- SETD1A (Histone-lysine N-methyltransferase SETD1A, UniProt O15047)
- KDM6A (Lysine-specific demethylase 6A, UniProt O15550)
- TADA2A (Transcriptional adapter 2-alpha, UniProt O75478)
- TADA3 (Transcriptional adapter 3, UniProt O75528)
- ATN1 (Atrophin-1, UniProt P54259)
- WDR5 (WD repeat-containing protein 5, UniProt P61964)
- DR1 (Protein Dr1, UniProt Q01658)
- KMT2A (Histone-lysine N-methyltransferase 2A, UniProt Q03164)
- NCOA6 (Nuclear receptor coactivator 6, UniProt Q14686)
- RBBP5 (Retinoblastoma-binding protein 5, UniProt Q15291)
- ZNF318 (Zinc finger protein 318, UniProt Q5VUA4)
- KANSL1 (KAT8 regulatory NSL complex subunit 1, UniProt Q7Z3B3)
- ZZZ3 (ZZ-type zinc finger-containing protein 3, UniProt Q8IYH5)
- KMT2C (Histone-lysine N-methyltransferase 2C, UniProt Q8NEZ4)
- BOD1L1 (Biorientation of chromosomes in cell division protein 1-like 1, UniProt Q8NFC6)
- KAT2A (Histone acetyltransferase KAT2A, UniProt Q92830)
- KAT2B (Histone acetyltransferase KAT2B, UniProt Q92831)
- BOD1 (Biorientation of chromosomes in cell division protein 1, UniProt Q96IK1)
- DPY30 (Protein dpy-30 homolog, UniProt Q9C005)
- ZNF518B (Zinc finger protein 518B, UniProt Q9C0D4)
- IKZF5 (Zinc finger protein Pegasus, UniProt Q9H5V7)
- KAT14 (Cysteine-rich protein 2-binding protein, UniProt Q9H8E8)
- CHD8 (ATP-dependent chromatin remodeler CHD8, UniProt Q9HCK8)
- MBIP (MAP3K12-binding inhibitory protein 1, UniProt Q9NS73)
- DUS2 (tRNA-dihydrouridine(20) synthase [NAD(P)+]-like, UniProt Q9NX74)
- CXXC1 (CXXC-type zinc finger protein 1, UniProt Q9P0U4)
- RERE (Arginine-glutamic acid dipeptide repeats protein, UniProt Q9P2R6)
- ASH2L (Set1/Ash2 histone methyltransferase complex subunit ASH2, UniProt Q9UBL3)
- YEATS2 (YEATS domain-containing protein 2, UniProt Q9ULM3)
- KMT2B (Histone-lysine N-methyltransferase 2B, UniProt Q9UMN6)
- SETD1B (Histone-lysine N-methyltransferase SETD1B, UniProt Q9UPS6)
- HCFC2 (Host cell factor 2, UniProt Q9Y5Z7)

hu.MAP: huMAP3_10027.1
Evidence: machine learning method evidence used in automatic assertion (ECO:0008004)

Complex: Predicted complex ASH2L-ATN1-BOD1-BOD1L1 and others
Complex Portal accession: CPX-12679